# Glutathione metabolism - Tetraodon nigroviridis (spotted green pufferfish)
KEGG pathway tng00480
Organism: Tetraodon nigroviridis (spotted green pufferfish) (Eukaryotes > Animals > Fishes > other Teleostei)
Derived from the reference map by orthology, which does not show that the pathway is active here.
Only part of this genome's gene assignments is listed here.
Class: Metabolism > Metabolism of other amino acids

[Glutathione biosynthesis, glutamate => glutathione (module M00118, partly present)]
1) L-Glutamate => gamma-L-Glutamyl-L-cysteine. ATP + L-Glutamate + L-Cysteine <=> ADP + Orthophosphate + gamma-L-Glutamyl-L-cysteine (R00894, EC 6.3.2.2). Catalysed by glutamate---cysteine ligase catalytic subunit: GSTEN00030675G001.
2) gamma-L-Glutamyl-L-cysteine => Glutathione. ATP + gamma-L-Glutamyl-L-cysteine + Glycine <=> ADP + Orthophosphate + Glutathione (R00497, EC 6.3.2.3). Catalysed by glutathione synthase: GSTEN00006352G001.

[Further reactions]
- gamma-L-Glutamyl-L-cysteine => L-Cysteine + 5-Oxoproline. gamma-L-Glutamyl-L-cysteine <=> 5-Oxoproline + L-Cysteine (R02743, EC 4.3.2.9). Catalysed by gamma-glutamylcyclotransferase: GSTEN00017404G001, GSTEN00021982G001.
- 5-Oxoproline => L-Glutamate. ATP + 5-Oxoproline + 2 H2O <=> ADP + Orthophosphate + L-Glutamate (R00251, EC 3.5.2.9). Catalysed by 5-oxoprolinase (ATP-hydrolysing): GSTEN00015498G001.
- NADPH + Glutathione disulfide => NADP+ + Glutathione. 2 Glutathione + NADP+ <=> Glutathione disulfide + NADPH + H+ (R00115, EC 1.8.1.7). Catalysed by glutathione reductase (NADPH): GSTEN00029259G001.
- Glutathione => Glutathione disulfide. Hydrogen peroxide + 2 Glutathione <=> Glutathione disulfide + 2 H2O (R00274, EC 1.11.1.9). Catalysed by glutathione peroxidase: GSTEN00003915G001, GSTEN00027296G001, GSTEN00029623G001, GSTEN00035897G001.
- Glutathione => Cys-Gly + L-Glutamate. Glutathione + H2O <=> Cys-Gly + L-Glutamate (R00494, EC 3.4.19.13). Catalysed by gamma-glutamyltranspeptidase / glutathione hydrolase: GSTEN00006209G001; gamma-glutamyltranspeptidase / glutathione hydrolase / leukotriene-C4 hydrolase: GSTEN00007131G001, GSTEN00017284G001, GSTEN00017285G001, GSTEN00021643G001, GSTEN00021645G001.
- Cys-Gly => Glycine + L-Cysteine. Cys-Gly + H2O <=> L-Cysteine + Glycine (R00899, EC 3.4.11.1, 3.4.11.2). Catalysed by leucyl aminopeptidase: GSTEN00028591G001; aminopeptidase N: GSTEN00013793G001, GSTEN00013794G001, GSTEN00022420G001, GSTEN00022422G001; cytosol aminopeptidase: GSTEN00007227G001.
- Glutathione + L-Amino acid => (5-L-Glutamyl)-L-amino acid + Cys-Gly. Glutathione + L-Amino acid <=> Cys-Gly + (5-L-Glutamyl)-L-amino acid (R01262, EC 2.3.2.2). Catalysed by gamma-glutamyltranspeptidase / glutathione hydrolase: GSTEN00006209G001; gamma-glutamyltranspeptidase / glutathione hydrolase / leukotriene-C4 hydrolase: GSTEN00007131G001, GSTEN00017284G001, GSTEN00017285G001, GSTEN00021643G001, GSTEN00021645G001.
- (5-L-Glutamyl)-L-amino acid <=> 5-Oxoproline + L-Amino acid (R03749, EC 4.3.2.9). Catalysed by gamma-glutamylcyclotransferase: GSTEN00017404G001, GSTEN00021982G001.
- Glutathione => Glutathione disulfide. Lipid hydroperoxide + 2 Glutathione <=> Lipid + Glutathione disulfide + 2 H2O (R03167, EC 1.11.1.12). Catalysed by phospholipid-hydroperoxide glutathione peroxidase: GSTEN00024700G001, GSTEN00028551G001.
- RX + Glutathione => R-S-Glutathione. RX + Glutathione <=> Halide + R-S-Glutathione (R03522, EC 2.5.1.18). Catalysed by glutathione S-transferase: GSTEN00003293G001, GSTEN00006324G001, GSTEN00007553G001, GSTEN00015022G001, GSTEN00017544G001, GSTEN00017545G001, GSTEN00017546G001, GSTEN00024925G001, GSTEN00028197G001, GSTEN00030671G001, GSTEN00031013G001, GSTEN00031386G001; glutathione transferase: GSTEN00015854G001.
- R-S-Glutathione => R-S-Cysteinylglycine + L-Glutamate. R-S-Glutathione + H2O <=> R-S-Cysteinylglycine + L-Glutamate (R03916, EC 2.3.2.2). Catalysed by gamma-glutamyltranspeptidase / glutathione hydrolase: GSTEN00006209G001; gamma-glutamyltranspeptidase / glutathione hydrolase / leukotriene-C4 hydrolase: GSTEN00007131G001, GSTEN00017284G001, GSTEN00017285G001, GSTEN00021643G001, GSTEN00021645G001.
- R-S-Cysteinylglycine => S-Substituted L-cysteine + Glycine. R-S-Cysteinylglycine + H2O <=> S-Substituted L-cysteine + Glycine (R04951, EC 3.4.11.1, 3.4.11.2). Catalysed by leucyl aminopeptidase: GSTEN00028591G001; aminopeptidase N: GSTEN00013793G001, GSTEN00013794G001, GSTEN00022420G001, GSTEN00022422G001; cytosol aminopeptidase: GSTEN00007227G001.
- S-Substituted L-cysteine + Acetyl-CoA => S-Substituted N-acetyl-L-cysteine. Acetyl-CoA + S-Substituted L-cysteine <=> CoA + S-Substituted N-acetyl-L-cysteine (R04950, EC 2.3.1.80). Catalysed by N-acetyltransferase 8: GSTEN00033862G001, GSTEN00038389G001.
- Glutathione <=> Cys-Gly + 5-Oxoproline (R11861, EC 4.3.2.7). Catalysed by glutathione-specific gamma-glutamylcyclotransferase: GSTEN00000823G001, GSTEN00004875G001, GSTEN00004877G001, GSTEN00020706G001, GSTEN00032360G001.
- Glutathione => Glutathione disulfide. 2 Glutathione + ROOH <=> Glutathione disulfide + H2O + ROH (R12578, EC 1.11.1.27). Catalysed by peroxiredoxin 6: GSTEN00006815G001, GSTEN00015030G001.
- Spermidine => Spermine. S-Adenosylmethioninamine + Spermidine <=> 5'-Methylthioadenosine + Spermine (R02869, EC 2.5.1.22). Catalysed by spermine synthase: GSTEN00019017G001.
- Tryparedoxin => Tryparedoxin disulfide. 2'-Deoxyribonucleoside diphosphate + Tryparedoxin disulfide + H2O <=> Ribonucleoside diphosphate + Tryparedoxin (R08363, EC 1.17.4.1). Catalysed by ribonucleoside-diphosphate reductase subunit M1: GSTEN00014797G001, GSTEN00022159G001; ribonucleoside-diphosphate reductase subunit M2: GSTEN00000721G001, GSTEN00003453G001, GSTEN00003455G001, GSTEN00003458G001, GSTEN00012923G001.
- Trypanothione => Trypanothione disulfide. 2'-Deoxyribonucleoside diphosphate + Trypanothione disulfide + H2O <=> Ribonucleoside diphosphate + Trypanothione (R08364, EC 1.17.4.1). Catalysed by ribonucleoside-diphosphate reductase subunit M1: GSTEN00014797G001, GSTEN00022159G001; ribonucleoside-diphosphate reductase subunit M2: GSTEN00000721G001, GSTEN00003453G001, GSTEN00003455G001, GSTEN00003458G001, GSTEN00012923G001.
- NADP+ => NADPH. Isocitrate + NADP+ <=> 2-Oxoglutarate + CO2 + NADPH + H+ (R00267, EC 1.1.1.42). Catalysed by isocitrate dehydrogenase: GSTEN00021458G001, GSTEN00021781G001, GSTEN00035635G001.
- NADP+ => NADPH. 6-Phospho-D-gluconate + NADP+ <=> D-Ribulose 5-phosphate + CO2 + NADPH + H+ (R01528, EC 1.1.1.44). Catalysed by 6-phosphogluconate dehydrogenase: GSTEN00028241G001.
- NADP+ => NADPH. beta-D-Glucose 6-phosphate + NADP+ <=> D-Glucono-1,5-lactone 6-phosphate + NADPH + H+ (R02736, EC 1.1.1.363, 1.1.1.49). Catalysed by glucose-6-phosphate 1-dehydrogenase: GSTEN00023666G001, GSTEN00028122G001.
- L-Ornithine => Putrescine. L-Ornithine <=> Putrescine + CO2 (R00670, EC 4.1.1.17). Catalysed by ornithine decarboxylase: GSTEN00001174G001, GSTEN00026160G001.
- Putrescine => Spermidine. S-Adenosylmethioninamine + Putrescine <=> 5'-Methylthioadenosine + Spermidine (R01920, EC 2.5.1.16). Catalysed by spermidine synthase: GSTEN00028264G001.
- Cadaverine => Aminopropylcadaverine. S-Adenosylmethioninamine + Cadaverine <=> 5'-Methylthioadenosine + Aminopropylcadaverine (R08359, EC 2.5.1.16). Catalysed by spermidine synthase: GSTEN00028264G001.
